Fatty Acid Oxidation (Butanoate) (SMP0373058)

Organism: Campylobacter upsaliensis JV21
Category: Metabolite Pathway / Metabolic
Propagated by homology from SMP0001033

Reactions among these elements:
1. Acetoacetyl-CoA => Coenzyme A + Acetyl-CoA; catalyst: acetyl-CoA acetyltransferase
2. Acetoacetyl-CoA + Coenzyme A <=> 2 Acetyl-CoA; catalyst: acetyl-CoA acetyltransferase, Acetyl-CoA acetyltransferase
3. Butyryl-CoA + an oxidized electron-transfer flavoprotein  + Hydrogen Ion => Crotonoyl-CoA + Reduced electron-transfer flavoprotein

Proteins:
Uncharacterized protein; Acetyl-CoA acetyltransferase

Genes in the diagram:
HMPREF9400_1672, acs, atoB

Compounds and other labels in the diagram:
3-Hydroxybutyryl-CoA; Acetoacetyl-CoA; Acetyl-CoA; Adenosine monophosphate; Adenosine triphosphate; an oxidized electron-transfer flavoprotein ; Butyric acid; Butyryl-CoA; Coenzyme A; Crotonoyl-CoA; Hydrogen Ion; NAD; NADH; Reduced electron-transfer flavoprotein; Water

Summary:
Fatty acid oxidation is also known as beta-oxidation. Fatty acids are an important energy source because they are anhydrous and can be reduced. Fatty acids are good sources of energy as they yield more energy than carbohydrates. The fatty acid oxidation pathway degrades fatty acids into acetyl-CoA under anaerobic and aerobic conditions. Enzymes of this pathway can process short and long chain fatty acids. The first step in the pathway is the conversion of acyl-CoA to enoyl-CoA. The pathway continues in a cycle, each turn removing two carbon atoms from the input acyl-CoA to produce acetyl-CoA. Each turn also produces NADH.